# Nutrient uptake > metal homeostasis > iron > regulation > bHLH-IVa-class iron homeostasis regulator

Organism: Aquilegia oxysepala
Source: MapMan bin assignment (PLAZA 5.0)

Genes assigned to this bin (3):
- Aqoxy439s001
- Aqoxy6G00606
- Aqoxy6G00605

Identifier: 25.4.2.1.7
Parent bin: Nutrient uptake > metal homeostasis > iron > regulation
